Prephenate biosynthesis in Saprolegnia diclina VS20

Class: Metabolic intermediate biosynthesis. Proteins placed by automatic annotation (unreviewed entries).

Other members. Genes: SDRG_06628 (T0QDB4)
